Organism: Gloeophyllum trabeum ATCC 11539. Proteins placed by automatic annotation (unreviewed entries).

Sub-pathway: alpha-D-mannose 1-phosphate from D-fructose 6-phosphate
Step 1 of 2: mannose-6-phosphate isomerase (EC 5.3.1.8). Genes: GLOTRDRAFT_121182 (S7Q833), GLOTRDRAFT_71397 (S7QK22)
  D-mannose 6-phosphate = D-fructose 6-phosphate [RHEA:12356]
Step 2 of 2: phosphomannomutase (EC 5.4.2.8). Genes: GLOTRDRAFT_59614 (S7Q8T1)
  alpha-D-mannose 1-phosphate = D-mannose 6-phosphate [RHEA:11140]

Pathway: GDP-alpha-D-mannose biosynthesis (nucleotide-sugar biosynthesis) in Gloeophyllum trabeum ATCC 11539.
